L-lysine biosynthesis via DAP pathway in Cuscuta australis

Class: Amino-acid biosynthesis. Proteins placed by automatic annotation (unreviewed entries).

Sub-pathway: (S)-tetrahydrodipicolinate from L-aspartate
Step 1 of 4: aspartate kinase (EC 2.7.2.4). Genes: DM860_013718 (A0A328EAZ7)
  L-aspartate + ATP = 4-phospho-L-aspartate + ADP [RHEA:23776]
Step 1 of 4: aspartate kinase (EC 2.7.2.4); homoserine dehydrogenase (EC 1.1.1.3). Genes: DM860_008022 (A0A328E0P1)
  L-aspartate + ATP = 4-phospho-L-aspartate + ADP [RHEA:23776]
  L-homoserine + NADP(+) = L-aspartate 4-semialdehyde + NADPH + H(+) [RHEA:15761]
Step 2 of 4: aspartate-semialdehyde dehydrogenase (EC 1.2.1.11). Genes: DM860_011415 (A0A328DRE9)
  L-aspartate 4-semialdehyde + phosphate + NADP(+) = 4-phospho-L-aspartate + NADPH + H(+) [RHEA:24284]
Step 3 of 4: 4-hydroxy-tetrahydrodipicolinate synthase (EC 4.3.3.7). Genes: DM860_011417 (A0A328DQA8)
  L-aspartate 4-semialdehyde + pyruvate = (2S,4S)-4-hydroxy-2,3,4,5-tetrahydrodipicolinate + H2O + H(+) [RHEA:34171]

Sub-pathway: DL-2,6-diaminopimelate from LL-2,6-diaminopimelate
Step 1 of 1: diaminopimelate epimerase (EC 5.1.1.7). Genes: DM860_006370 (A0A328D581)
  (2S,6S)-2,6-diaminopimelate = meso-2,6-diaminopimelate [RHEA:15393]
